Acetyl-CoA biosynthesis in Streptococcus pluranimalium

Class: Metabolic intermediate biosynthesis. Proteins placed by automatic annotation (unreviewed entries).

Sub-pathway: acetyl-CoA from acetate
Step 1 of 2: acetate kinase (EC 2.7.2.1). Genes: ackA (C0J00_00825, A0A2L0D2C2)
  acetate + ATP = acetyl phosphate + ADP [RHEA:11352]
